Vesicle trafficking > post-Golgi trafficking > vesicle tethering > RAB5-RAB7-dependent pathway > RAB5 canonical effector (EREX)
Triticum turgidum, MapMan bin assignment (PLAZA 5.0)

Identifier: 22.3.4.5.3
Parent bin: Vesicle trafficking > post-Golgi trafficking > vesicle tethering > RAB5-RAB7-dependent pathway

Genes assigned to this bin (2):
- TRITD7Av1G268120
- TRITD7Bv1G220200
